Vegfb
Organism: Mus musculus (translated from human by orthology)
Modification: phosphorylation
Evidence: text mining, prediction, high-throughput screens or automatic expansion of pathway diagrams; not curated as such by hand; the effect may be indirect
Protein name: Vascular endothelial growth factor B

Proteins and sites reported downstream:
1. Flt1: Tyr1213 [REACH, Sparser; PMID 29397867]